Pathway: Porphyrin metabolism - Bemisia tabaci (sweet potato whitefly)
KEGG pathway btab00860
Organism: Bemisia tabaci (sweet potato whitefly) (Eukaryotes > Animals > Insects > other Insecta)
Projected from a reference pathway through KEGG orthologs, so not all of it need apply to this organism.
Class: Metabolism > Metabolism of cofactors and vitamins

Heme biosynthesis, animals and fungi, glycine => heme (module M00868, complete in this genome)
(1) Glycine => 5-Aminolevulinate. Succinyl-CoA + Glycine <=> 5-Aminolevulinate + CoA + CO2 (R00830, EC 2.3.1.37). Catalysed by 5-aminolevulinate synthase: Alas (109033807).
(2) 5-Aminolevulinate => Porphobilinogen. 2 5-Aminolevulinate <=> Porphobilinogen + 2 H2O (R00036, EC 4.2.1.24). Catalysed by porphobilinogen synthase: Pbgs (109040009).
(3) Porphobilinogen => Hydroxymethylbilane. 4 Porphobilinogen + H2O <=> Hydroxymethylbilane + 4 Ammonia (R00084, EC 2.5.1.61). Catalysed by hydroxymethylbilane synthase: 109029820, 109042840.
(4) Hydroxymethylbilane => Uroporphyrinogen III. Hydroxymethylbilane <=> Uroporphyrinogen III + H2O (R03165, EC 4.2.1.75). Catalysed by uroporphyrinogen-III synthase: 109044558.
(5) Uroporphyrinogen III => Coproporphyrinogen III. Uroporphyrinogen III <=> Coproporphyrinogen III + 4 CO2 (R03197, EC 4.1.1.37). Catalysed by uroporphyrinogen decarboxylase: Urod (109044346).
(6) Coproporphyrinogen III => Protoporphyrinogen IX. Coproporphyrinogen III + Oxygen <=> Protoporphyrinogen IX + 2 CO2 + 2 H2O (R03220, EC 1.3.3.3). Catalysed by coproporphyrinogen III oxidase: Coprox (109042522).
(7) Protoporphyrinogen IX => Protoporphyrin. Protoporphyrinogen IX + 3 Oxygen <=> Protoporphyrin + 3 Hydrogen peroxide (R03222, EC 1.3.3.4). Catalysed by protoporphyrinogen/coproporphyrinogen III oxidase: Ppox (109040797).
(8) Protoporphyrin => Heme. Protoporphyrin + Fe2+ <=> Heme + 2 H+ (R00310, EC 4.98.1.1). Catalysed by protoporphyrin/coproporphyrin ferrochelatase: FeCH (109044783).

Heme biosynthesis, bacteria, glutamyl-tRNA => coproporphyrin III => heme (module M00926, partly present)
(1) L-Glutamyl-tRNA(Glu) => (S)-4-Amino-5-oxopentanoate. Reaction R04109. No gene is listed for this step.
(2) (S)-4-Amino-5-oxopentanoate => 5-Aminolevulinate. Reaction R02272. No gene is listed for this step.
(3) 5-Aminolevulinate => Porphobilinogen. Reaction R00036 (Pbgs), as in step 2 of module M00868.
(4) Porphobilinogen => Hydroxymethylbilane. Reaction R00084 (109029820, 109042840), as in step 3 of module M00868.
(5) Hydroxymethylbilane => Uroporphyrinogen III. Reaction R03165 (109044558), as in step 4 of module M00868.
(6) Uroporphyrinogen III => Coproporphyrinogen III. Reaction R03197 (Urod), as in step 5 of module M00868.
(7) Coproporphyrinogen III => Coproporphyrin III. Coproporphyrinogen III + 3 Oxygen <=> Coproporphyrin III + 3 Hydrogen peroxide (R04178, EC 1.3.3.15). Catalysed by protoporphyrinogen/coproporphyrinogen III oxidase: Ppox.
(8) Coproporphyrin III => Fe-coproporphyrin III. Fe-coproporphyrin III + 2 H+ <=> Coproporphyrin III + Fe2+ (R11329, EC 4.99.1.9). Catalysed by protoporphyrin/coproporphyrin ferrochelatase: FeCH.
(9) Fe-coproporphyrin III => Heme. Reaction R11522. No gene is listed for this step.

Further reactions
L-Glutamate => L-Glutamyl-tRNA(Glu). tRNA(Glu) + L-Glutamate + ATP <=> L-Glutamyl-tRNA(Glu) + Diphosphate + AMP (R05578, EC 6.1.1.17). Catalysed by glutamyl-tRNA synthetase: GluRS-m (109030901); bifunctional glutamyl/prolyl-tRNA synthetase: GluProRS (109042005).
Cob(II)yrinate a,c diamide => Adenosyl cobyrinate a,c diamide. 2 ATP + 2 Cob(II)yrinate a,c diamide + [Reduced NADPH---hemoprotein reductase] <=> 2 Triphosphate + 2 Adenosyl cobyrinate a,c diamide + [Oxidized NADPH---hemoprotein reductase] (R12184, EC 2.5.1.17). Catalysed by cob(I)alamin adenosyltransferase: 109038760.
Cob(I)yrinate a,c diamide => Adenosyl cobyrinate a,c diamide. Cob(I)yrinate a,c diamide + ATP <=> Adenosyl cobyrinate a,c diamide + Triphosphate (R05220, EC 2.5.1.17). Catalysed by cob(I)alamin adenosyltransferase: 109038760.
Uroporphyrinogen I => Coproporphyrinogen I. Uroporphyrinogen I <=> Coproporphyrinogen I + 4 CO2 (R04972, EC 4.1.1.37). Catalysed by uroporphyrinogen decarboxylase: Urod.
Heme <=> Biliverdin + Fe2+. Heme + 3 [Reduced NADPH---hemoprotein reductase] + 3 Oxygen <=> Biliverdin + CO + Fe2+ + 3 [Oxidized NADPH---hemoprotein reductase] + 3 H2O (R00311, EC 1.14.14.18). Catalysed by heme oxygenase 2: Ho (109032218).
Fe2+ => Fe3+. Oxygen + 4 Fe2+ + 4 H+ <=> 4 Fe3+ + 2 H2O (R00078, EC 1.16.3.1). Catalysed by ferritin heavy chain: Fer1HCH (109030387), 109036147; frataxin: fh (109042588).
Biliverdin => Bilirubin. Bilirubin + NAD+ <=> Biliverdin + NADH + H+ (R02391, EC 1.3.1.24). Catalysed by biliverdin reductase / flavin reductase: 109043576.
Bilirubin => Bilirubin beta-diglucuronide. 2 UDP-glucuronate + Bilirubin <=> 2 UDP + Bilirubin beta-diglucuronide (R02389, EC 2.4.1.17). Catalysed by glucuronosyltransferase: 109029739, 109029876, 109030336, 109030357, 109030368, 109030369, 109030370, 109030371, 109030372, 109030373, 109030374, 109030375, 109030420, 109030843, 109030936, 109031307, 109031455, 109031897, 109031899, 109032402, 109032412, 109032577, 109033002, 109033094, 109033275, 109033483, 109034533, 109034534, 109034535, 109034536, 109034840, 109034860, 109035046, 109035425, 109035695, 109036144, 109036246, 109036250, 109036264, 109036871, 109037087, 109037135, 109037151, 109037316, 109037352, 109037643, 109039028, 109039029, 109039208, 109039327, Jhbp2 (109039385), 109039954, 109040109, 109040322, 109040684, 109040694, 109040838, 109040852, 109041340, 109042315, 109042596, 109042889, 109043524, 109043808, 109044573, 109044583, 109044588, 109044625.
Bilirubin beta-diglucuronide => D-Urobilinogen. Bilirubin beta-diglucuronide + 2 H2O + 3 Reduced acceptor <=> D-Urobilinogen + 2 D-Glucuronate + 3 Acceptor (R04979, EC 3.2.1.31). Catalysed by beta-glucuronidase: 109030411.
Biliverdin => Bilirubin. Bilirubin + NADP+ <=> Biliverdin + NADPH + H+ (R02393, EC 1.3.1.24). Catalysed by biliverdin reductase / flavin reductase: 109043576.
Heme => Cytochrome c. Cytochrome c <=> Apocytochrome c + Heme (R02480, EC 4.4.1.17). Catalysed by cytochrome c heme-lyase: Cchl (109041205).
Heme => Heme O. Heme + H2O + trans,trans-Farnesyl diphosphate <=> Heme O + Diphosphate (R07411, EC 2.5.1.141). Catalysed by heme o synthase: Cox10 (109030902).
Heme O => Heme A. Heme O + H2O + 2 Acceptor <=> Heme A + 2 Reduced acceptor (R07412, EC 1.17.99.9). Catalysed by heme a synthase: 109033205.
Cob(I)alamin => Cobamide coenzyme. ATP + Cob(I)alamin <=> Triphosphate + Cobamide coenzyme (R01492, EC 2.5.1.17). Catalysed by cob(I)alamin adenosyltransferase: 109038760.
Cobinamide => Adenosyl cobinamide. ATP + Cobinamide <=> Triphosphate + Adenosyl cobinamide (R07268, EC 2.5.1.17). Catalysed by cob(I)alamin adenosyltransferase: 109038760.

Modules complete in this genome
Heme biosynthesis, animals and fungi, glycine => heme (M00868)
